S-adenosyl-L-methionine biosynthesis in Streptomyces curacoi

Class: Amino-acid biosynthesis. Proteins placed by automatic annotation (unreviewed entries).

Sub-pathway: S-adenosyl-L-methionine from L-methionine
Step 1 of 1: methionine adenosyltransferase (EC 2.5.1.6). Genes: metK (AQI70_26355, A0A117P254)
  L-methionine + ATP + H2O = S-adenosyl-L-methionine + phosphate + diphosphate [RHEA:21080]
